# Ribosome - Vagococcus luciliae
KEGG pathway vlc03010
Organism: Vagococcus luciliae (Prokaryotes > Bacteria > Bacilli > Vagococcus)
The steps and any description are KEGG's general ones. This genome's genes are matched to them by orthology.
Class: Genetic Information Processing > Translation

Genes:
  G314FT_03940: 16S ribosomal RNA [K01977]
  G314FT_04040: 16S ribosomal RNA [K01977]
  G314FT_05370: 16S ribosomal RNA [K01977]
  G314FT_05470: 16S ribosomal RNA [K01977]
  G314FT_10200: 16S ribosomal RNA [K01977]
  G314FT_18690: 16S ribosomal RNA [K01977]
  G314FT_03930: 23S ribosomal RNA [K01980]
  G314FT_04030: 23S ribosomal RNA [K01980]
  G314FT_05380: 23S ribosomal RNA [K01980]
  G314FT_05490: 23S ribosomal RNA [K01980]
  G314FT_10220: 23S ribosomal RNA [K01980]
  G314FT_18670: 23S ribosomal RNA [K01980]
  G314FT_03920: 5S ribosomal RNA [K01985]
  G314FT_04020: 5S ribosomal RNA [K01985]
  G314FT_05390: 5S ribosomal RNA [K01985]
  G314FT_05500: 5S ribosomal RNA [K01985]
  G314FT_10230: 5S ribosomal RNA [K01985]
  G314FT_18660: 5S ribosomal RNA [K01985]
  ypfD (G314FT_17060): 30S ribosomal protein S1 [K02945]
  rpsB (G314FT_12120): 30S ribosomal protein S2 [K02967]
  rpsC (G314FT_05880): 30S ribosomal protein S3 [K02982]
  rpsD (G314FT_09690): 30S ribosomal protein S4 [K02986]
  rpsE (G314FT_05990): 30S ribosomal protein S5 [K02988]
  rpsF (G314FT_04990): 30S ribosomal protein S6 [K02990]
  rpsG (G314FT_05780): 30S ribosomal protein S7 [K02992]
  rpsH (G314FT_05960): 30S ribosomal protein S8 [K02994]
  rpsI (G314FT_06150): 30S ribosomal protein S9 [K02996]
  rpsJ (G314FT_05810): 30S ribosomal protein S10 [K02946]
  rpsK (G314FT_06070): 30S ribosomal protein S11 [K02948]
  rpsL (G314FT_05770): 30S ribosomal protein S12 [K02950]
  rpsM (G314FT_06060): 30S ribosomal protein S13 [K02952]
  rpsN2 (G314FT_02240): Alternate 30S ribosomal protein S14 [K02954]
  rpsZ (G314FT_05950): 30S ribosomal protein S14 type Z [K02954]
  rpsO (G314FT_09730): 30S ribosomal protein S15 [K02956]
  rpsP (G314FT_18340): 30S ribosomal protein S16 [K02959]
  rpsQ (G314FT_05910): 30S ribosomal protein S17 [K02961]
  rpsR (G314FT_04970): 30S ribosomal protein S18 [K02963]
  rpsS (G314FT_05860): 30S ribosomal protein S19 [K02965]
  rpsT (G314FT_12030): 30S ribosomal protein S20 [K02968]
  rpsU (G314FT_14360): 30S ribosomal protein S21 [K02970]
  rplA (G314FT_08720): 50S ribosomal protein L1 [K02863]
  rplB (G314FT_05850): 50S ribosomal protein L2 [K02886]
  rplC (G314FT_05820): 50S ribosomal protein L3 [K02906]
  rplD (G314FT_05830): 50S ribosomal protein L4 [K02926]
  rplE (G314FT_05940): 50S ribosomal protein L5 [K02931]
  rplF (G314FT_05970): 50S ribosomal protein L6 [K02933]
  rplI (G314FT_04960): 50S ribosomal protein L9 [K02939]
  rplJ (G314FT_08730): 50S ribosomal protein L10 [K02864]
  rplK (G314FT_08710): 50S ribosomal protein L11 [K02867]
  rplL (G314FT_08740): 50S ribosomal protein L7/L12 [K02935]
  rplM (G314FT_06140): 50S ribosomal protein L13 [K02871]
  rplN (G314FT_05920): 50S ribosomal protein L14 [K02874]
  rplO (G314FT_06010): 50S ribosomal protein L15 [K02876]
  rplP (G314FT_05890): 50S ribosomal protein L16 [K02878]
  rplQ (G314FT_06090): 50S ribosomal protein L17 [K02879]
  rplR (G314FT_05980): 50S ribosomal protein L18 [K02881]
  rplS (G314FT_12650): 50S ribosomal protein L19 [K02884]
  rplT (G314FT_00910): 50S ribosomal protein L20 [K02887]
  rplU (G314FT_00640): 50S ribosomal protein L21 [K02888]
  rplV (G314FT_05870): 50S ribosomal protein L22 [K02890]
  rplW (G314FT_05840): 50S ribosomal protein L23 [K02892]
  rplX (G314FT_05930): 50S ribosomal protein L24 [K02895]
  rplY (G314FT_11500): 50S ribosomal protein L25 [K02897]
  rpmA (G314FT_00620): 50S ribosomal protein L27 [K02899]
  rpmB (G314FT_03350): 50S ribosomal protein L28 [K02902]
  rpmC (G314FT_05900): 50S ribosomal protein L29 [K02904]
  rpmD (G314FT_06000): 50S ribosomal protein L30 [K02907]
  rpmE2 (G314FT_12550): 50S ribosomal protein L31 type B [K02909]
  rpmF_1 (G314FT_02230): 50S ribosomal protein L32 [K02911]
  rpmF_2 (G314FT_15430): 50S ribosomal protein L32 [K02911]
  rpmG (G314FT_02250): 50S ribosomal protein L33 [K02913]
  rpmG3 (G314FT_09230): 50S ribosomal protein L33 3 [K02913]
  rpmGA (G314FT_17520): 50S ribosomal protein L33 1 [K02913]
  rpmH (G314FT_05070): 50S ribosomal protein L34 [K02914]
  rpmI (G314FT_00920): 50S ribosomal protein L35 [K02916]
  rpmJ (G314FT_06050): 50S ribosomal protein L36 [K02919]
